UMP biosynthesis via salvage pathway in Methylobacterium phyllostachyos

Class: Pyrimidine metabolism. Proteins placed by automatic annotation (unreviewed entries).

Sub-pathway: UMP from uracil
Step 1 of 1: uracil phosphoribosyltransferase (EC 2.4.2.9). Genes: upp (SAMN05216360_10686, A0A1G9Z2Q8)
  UMP + diphosphate = 5-phospho-alpha-D-ribose 1-diphosphate + uracil [RHEA:13017]
